A KEGG organism pathway
Organism: Acinetobacter lactucae (Prokaryotes > Bacteria > other Gammaproteobacteria > Acinetobacter)
The steps and any description are KEGG's general ones. This genome's genes are matched to them by orthology.

## Reaction sequence 1
1. Benzene => Phenol. Benzene + Oxygen + NADH + H+ <=> Phenol + NAD+ + H2O (R10042, EC 1.14.13.244). Catalysed by phenol/toluene 2-monooxygenase (NADH) P3/A3: OTEC02_12955; phenol/toluene 2-monooxygenase (NADH) P1/A1: OTEC02_12945; phenol/toluene 2-monooxygenase (NADH) P2/A2: OTEC02_12950; phenol/toluene 2-monooxygenase (NADH) P4/A4: OTEC02_12960; phenol/toluene 2-monooxygenase (NADH) P5/A5: OTEC02_12965; phenol/toluene 2-monooxygenase (NADH) P0/A0: OTEC02_12940.
2. Phenol => Catechol. Phenol + Oxygen + NADH + H+ <=> Catechol + NAD+ + H2O (R10043, EC 1.14.13.244). Catalysed by phenol/toluene 2-monooxygenase (NADH) P3/A3: OTEC02_12955; phenol/toluene 2-monooxygenase (NADH) P1/A1: OTEC02_12945; phenol/toluene 2-monooxygenase (NADH) P2/A2: OTEC02_12950; phenol/toluene 2-monooxygenase (NADH) P4/A4: OTEC02_12960; phenol/toluene 2-monooxygenase (NADH) P5/A5: OTEC02_12965; phenol/toluene 2-monooxygenase (NADH) P0/A0: OTEC02_12940.

## Further reactions
2-Chloromaleylacetate => 2-Maleylacetate. 2-Chloromaleylacetate + NADH <=> 2-Maleylacetate + NAD+ + Cl- (R05355, EC 1.3.1.32). Catalysed by maleylacetate reductase: OTEC02_08740.
Benzene-1,2,4-triol => 2-Maleylacetate. Benzene-1,2,4-triol + Oxygen <=> 2-Maleylacetate (R03891, EC 1.13.11.37). Catalysed by hydroxyquinol 1,2-dioxygenase: OTEC02_08745.
2,5-Dichloro-4-oxohex-2-enedioate => 2-Chloro-3-oxoadipate. 2,5-Dichloro-4-oxohex-2-enedioate + 2 NADH + 2 H+ <=> 2-Chloro-3-oxoadipate + Hydrochloric acid + 2 NAD+ (R06848, EC 1.3.1.32). Catalysed by maleylacetate reductase: OTEC02_08740.
4-Chlorocatechol => 3-Chloro-cis,cis-muconate. 4-Chlorocatechol + Oxygen <=> 3-Chloro-cis,cis-muconate (R04258, EC 1.13.11.1). Catalysed by catechol 1,2-dioxygenase: OTEC02_08250.
3-Chloro-cis,cis-muconate => Protoanemonin. 3-Chloro-cis,cis-muconate <=> Protoanemonin + Hydrochloric acid + CO2 (R05390, EC 5.5.1.1). Catalysed by muconate cycloisomerase: OTEC02_08260.
Tetrachlorocatechol => Tetrachloro-cis,cis-muconate. Tetrachlorocatechol + Oxygen <=> Tetrachloro-cis,cis-muconate (R09134, EC 1.13.11.1). Catalysed by catechol 1,2-dioxygenase: OTEC02_08250.
2,3,5-Trichloromaleylacetate => 2,4-Dichloro-3-oxoadipate. 2,3,5-Trichloromaleylacetate + 2 NADH + 2 H+ <=> 2,4-Dichloro-3-oxoadipate + 2 NAD+ + Hydrochloric acid (R09137, EC 1.3.1.32). Catalysed by maleylacetate reductase: OTEC02_08740.
2,3,5-Trichloromaleylacetate => 2,4-Dichloro-3-oxoadipate. 2,3,5-Trichloromaleylacetate + 2 NADPH + 2 H+ <=> 2,4-Dichloro-3-oxoadipate + 2 NADP+ + Hydrochloric acid (R09138, EC 1.3.1.32). Catalysed by maleylacetate reductase: OTEC02_08740.

This pathway is Chlorocyclohexane and chlorobenzene degradation - Acinetobacter lactucae.
KEGG pathway alc00361
Class: Metabolism > Xenobiotics biodegradation and metabolism

## Modules complete in this genome
Benzene degradation, benzene => catechol (M00548)
